development > unspecified;PS > lightreaction
Chlamydomonas reinhardtii, MapMan bin assignment (MapMan 3, JGI v5.5)

Parent bin: development > unspecified;PS
Child terms with annotated genes: development > unspecified;PS > lightreaction > photosystem II (2); development > unspecified;PS > lightreaction > unspecified (1); development > unspecified;PS > lightreaction > hydrogenase (1)

development > unspecified;PS > lightreaction > photosystem II (2):
- CHLRE_05g240550v5 (uncharacterized protein)
- CHLRE_17g712400v5 (uncharacterized protein)

development > unspecified;PS > lightreaction > unspecified (1):
- CHLRE_02g141100v5 (uncharacterized protein)

development > unspecified;PS > lightreaction > hydrogenase (1):
CHLRE_03g200550v5
